Organism: Bacillus thermotolerans. Proteins placed by automatic annotation (unreviewed entries).

Sub-pathway: L-threonine from L-aspartate
Step 1 of 5: aspartate kinase (EC 2.7.2.4). Genes: QY95_00260 (A0A0F5I1C3), QY95_00923 (A0A0F5I6R9)
  L-aspartate + ATP = 4-phospho-L-aspartate + ADP [RHEA:23776]
Step 2 of 5: aspartate-semialdehyde dehydrogenase (EC 1.2.1.11). Genes: asd (QY95_00259, A0A0F5IAQ7)
  L-aspartate 4-semialdehyde + phosphate + NADP(+) = 4-phospho-L-aspartate + NADPH + H(+) [RHEA:24284]
Step 3 of 5: homoserine dehydrogenase (EC 1.1.1.3). Genes: QY95_03186 (A0A0F5HN65), QY95_02482 (A0A0F5I1N9)
  L-homoserine + NADP(+) = L-aspartate 4-semialdehyde + NADPH + H(+) [RHEA:15761]
Step 4 of 5: homoserine kinase (EC 2.7.1.39). Genes: thrB (QY95_02480, A0A0F5HQ10)
  L-homoserine + ATP = O-phospho-L-homoserine + ADP + H(+) [RHEA:13985]
Step 5 of 5: threonine synthase (EC 4.2.3.1). Genes: QY95_02481 (A0A0F5I0L8)
  O-phospho-L-homoserine + H2O = L-threonine + phosphate [RHEA:10840]

Pathway: L-threonine biosynthesis (amino-acid biosynthesis) in Bacillus thermotolerans.
